Cysteine Metabolism in Nocardiopsis alba ATCC BAA 2165
Subsystem of EMBL GEMs Nocardiopsis alba ATCC BAA 2165, a genome-scale metabolic model of Nocardiopsis alba ATCC BAA 2165. It holds 8 reactions and 17 genes.
The model file names no subsystems; reactions are grouped by the subsystem or pathway that their identifiers have in BiGG, VMH, KEGG or MetaCyc, so a group may be only a fragment of its pathway.

1. Alanyl aminopeptidase (cys-gly), EC 3.4.13.18
   Cys-Gly + H2O -> L-Cysteine + Glycine  (cytosol)
   Genes: WP_014912158.1 or WP_014913199.1 or WP_014913567.1

2. Cysteine Desulfhydrase, EC 4.4.1.8
   L-Cysteine + H2O -> Hydrogen sulfide + Ammonium + Pyruvate  (cytosol)
   Genes: WP_014911585.1

3. Cysteine synthase, EC 2.5.1.65
   O-Acetyl-L-serine + Hydrogen sulfide -> Acetate + L-Cysteine + H+  (cytosol)
   Genes: AC3XPO_RS20545 [WP_014909286_1] or WP_014910225.1 or WP_014913063.1

4. Sulfate adenyltransferase, EC 2.7.7.4
   ATP + GTP + H2O + Sulfate -> Adenosine 5'-phosphosulfate + GDP + Phosphate + Diphosphate  (cytosol)
   Genes: tuf [WP_014908151_1] or (WP_014909152.1 and WP_014913100.1)

5. Adenylyl-sulfate kinase, EC 2.7.1.25
   Adenosine 5'-phosphosulfate + ATP -> ADP + H+ + 3'-Phosphoadenylyl sulfate  (cytosol)
   Genes: AC3XPO_RS04200 [WP_014908528_1] or WP_014908586.1 or (WP_014909152.1 and WP_014913100.1)

6. Phosphoadenylyl-sulfate reductase (thioredoxin), EC 1.8.4.8
   3'-Phosphoadenylyl sulfate + Reduced thioredoxin -> 2 H+ + Adenosine 3',5'-bisphosphate + Sulfite + Oxidized thioredoxin  (cytosol)
   Genes: WP_014911532.1 or WP_014913304.1

7. 3',5'-bisphosphate nucleotidase, EC 3.1.3.7
   H2O + Adenosine 3',5'-bisphosphate -> AMP + Phosphate  (cytosol)
   Genes: WP_014910007.1 or WP_014910402.1

8. Serine O-acetyltransferase, EC 2.3.1.30
   Acetyl-CoA + L-Serine <-> O-Acetyl-L-serine + CoA  (cytosol)
   Genes: AC3XPO_RS09805 [WP_014910639_1]

Genes: AC3XPO_RS04200, WP_014908586.1, WP_014909152.1, WP_014913100.1, WP_014912158.1, WP_014913199.1, WP_014913567.1, WP_014910007.1, WP_014910402.1, WP_014911585.1, AC3XPO_RS20545, WP_014910225.1, WP_014913063.1, WP_014911532.1, WP_014913304.1, tuf, AC3XPO_RS09805